Organism: Panicum virgatum
Source: PlantRegMap
Method: promoter motif matches that lie in conserved elements or pass the FunTFBS conservation filter

Targets with a functional binding site (FunTFBS) (26):
Pavir.3NG090400, Pavir.2KG145200, Pavir.7NG259000, Pavir.1NG560600, Pavir.8NG099100, Pavir.5NG238600, Pavir.5KG259500, Pavir.1KG481900, Pavir.4KG298600, Pavir.7NG004300, Pavir.5NG450900, Pavir.1KG186000, Pavir.4NG038600, Pavir.9NG560000, Pavir.1NG560700, Pavir.8KG056000, Pavir.2KG467600, Pavir.7NG344600, Pavir.1NG239500, Pavir.3KG087900, Pavir.4KG024700, Pavir.1KG053300, Pavir.4KG022700, Pavir.1NG239600, Pavir.1KG188600,
Pavir.5KG437700

Targets with a motif in a conserved element (70):
Pavir.4KG161700, Pavir.6KG392000, Pavir.5KG671400, Pavir.2NG271300, Pavir.9KG339800, Pavir.8KG145600, Pavir.2KG583500, Pavir.1KG302700, Pavir.6KG325000, Pavir.5NG086000, Pavir.9NG639400, Pavir.1KG483500, Pavir.1NG532300, Pavir.7NG410500, Pavir.3NG161700, Pavir.9KG589800, Pavir.9KG589100, Pavir.9KG589000, Pavir.1KG003000, Pavir.5KG768700, Pavir.1NG419300, Pavir.J266900, Pavir.5KG318600, Pavir.1KG481600, Pavir.9KG538300,
Pavir.2KG223300, Pavir.2KG106000, Pavir.6KG392100, Pavir.2NG217500, Pavir.9KG597900, Pavir.7NG030300, Pavir.9KG419300, Pavir.2KG094500, Pavir.5KG055900, Pavir.3KG165800, Pavir.1KG420700, Pavir.2KG063200, Pavir.2NG352700, Pavir.1KG509200, Pavir.9NG446700, Pavir.1NG034500, Pavir.4NG304700, Pavir.1NG282700, Pavir.7NG326100, Pavir.4KG157200, Pavir.9KG589900, Pavir.9NG278900, Pavir.5KG210300, Pavir.9NG639900, Pavir.2NG065300,
Pavir.5KG612300, Pavir.J596300, Pavir.9NG570500, Pavir.7KG227500, Pavir.8NG230500, Pavir.8NG245400, Pavir.1NG034400, Pavir.1NG509300, Pavir.7KG336500, Pavir.5NG150500, Pavir.8KG178800, Pavir.9NG639800, Pavir.1NG512400, Pavir.5NG029700, Pavir.3NG319400, Pavir.6KG115100, Pavir.7KG413200, Pavir.9NG722800, Pavir.8NG284100, Pavir.6NG339300

Regulon: Pavir.5NG613200 targets
